Organism: Dioscorea rotundata

Inferred computationally, by protein orthology, from the curated rice pathway; names of forms and residue numbers follow that pathway's proteins.

Steps:

(1) Glutathione-disulfide reductase
Reaction: GSSG + NADPH + H+ -> 2 GSH + NADP+
Compartment: cytosol
Catalyst: Glutathione-disulfide reductase., glutathione-disulfide reductase (NADPH) activity (EC 1.8.1.7)
Where:
  GSSG = glutathione disulfide(2-)
  GSH = glutathionate(1-)
  Glutathione-disulfide reductase. = any of LOC120252746, LOC120251680
Follows, from another pathway: glutathione peroxidase
Leads on, in another pathway, to: glutathione peroxidase

Participating genes (2): LOC120251680, LOC120252746

Name of the pathway: Glutathione redox reactions II
Plant Reactome R-DRO-1119298

Parent pathway: Cofactor biosyntheses